Prss45
Organism: Rattus norvegicus (translated from human by orthology)
Evidence: text mining, prediction, high-throughput screens or automatic expansion of pathway diagrams; not curated as such by hand
Identifier: Q6IE62
Protein name: Inactive serine protease 45

Text-mined or predicted regulation:
1. Transcription factors without a cited paper, each regulates transcription of Prss45: A0A8I5ZMQ8, Tp53 [PAZAR, DoRothEA confidence D]